MapMan bin: Amino acid metabolism > degradation > proline > proline dehydrogenase
Species: Gossypium hirsutum
Database: MapMan bin assignment (PLAZA 5.0)
Identifier: 4.2.3.1
Parent bin: Amino acid metabolism > degradation > proline

Genes assigned to this bin (6):
- Gohir.A07G176300
- Gohir.A08G035400
- Gohir.A11G167900
- Gohir.D07G183400
- Gohir.D08G046100
- Gohir.D11G174200
